A KEGG organism pathway
Organism: Ochotona curzoniae (black-lipped pika) (Eukaryotes > Animals > Mammals > Lagomorpha)
The steps and any description are KEGG's general ones. This genome's genes are matched to them by orthology.

Interactions and regulation (reference wiring, genes placed by orthology)
- TGFBR1/TGFBR2 phosphorylates SMAD2/SMAD3.
- The complex of SH3KBP1/121166752 [SH3KBP1] + SH3GL3 group (SH3GL3, SH3GL1, SH3GL2, SH3GLB1, SH3GLB2) + CBL/CBLB/CBLC binds EGFR group (EGFR, PDGFRA, FGFR2, FGFR3, FGFR4, IGF1R, 121167528 [FGFR4]).
- The complex of EPN1/EPN3/EPN2 + EPS15/EPS15L1 binds EGFR group.
- The complex of CLTA group (CLTA, CLTB, CLTC, CLTCL1) + AP2A2 group (AP2A2, AP2A1, AP2B1, AP2M1, AP2S1) binds EHD2.
- CBL group (CBL, CBLB, CBLC, NEDD4, NEDD4L, MDM2, TRAF6, RNF41, ITCH, SMURF1, SMURF2, WWP1) ubiquitinates EGFR group.
- The complex of LDLRAP1 + DAB2 binds LDLR.
- The complex of GRK7 group (GRK7, GRK1, GRK2, GRK3, GRK4, GRK5, GRK6) + ARRB1/ARRB2 phosphorylates CXCR2 group (CXCR2, CXCR4, 121165650 [CCR5], 121160578 [CXCR1]).
- RHOA/121150479 [RHOA] binds IL2RA/IL2RB/IL2RG.
- SRC phosphorylates CAV1/CAV2/CAV3.
- EHD3 binds RBSN.
- RBSN binds RAB4A and EHD1.
- RAB4A binds RUFY2 group (RUFY2, 121164343 [RUFY1_2], 121166434 [RUFY1_2], 121168277 [RUFY1_2]).
- EHD1 binds RAB11FIP1/RAB11FIP2/RAB11FIP5.
- RAB11FIP1/RAB11FIP2/RAB11FIP5 binds RAB11A/RAB11B.
- VPS45 binds RBSN.
- CHMP5 binds VPS4A/VPS4B.
- VPS4A/VPS4B binds VTA1.
- CHMP7/121166950 [CHMP7] binds CHMP4A/CHMP4B/CHMP4C.
- CHMP4A/CHMP4B/CHMP4C binds PDCD6IP.
- CHMP1A group (CHMP1A, 121165871 [CHMP1], 121167805 [CHMP1], 121169137 [CHMP1]) binds the complex of VPS4A/VPS4B + VTA1 and CHMP2A/CHMP2B.
- HGS binds STAM/STAM2/121168155 [STAM].
- MVB12A/MVB12B/121163087 [FAM125] binds PDCD6IP.

Genes
- PIP5K1B (121155730): (RefSeq) phosphatidylinositol 4-phosphate 5-kinase type-1 beta isoform X1 [K00889; EC 2.7.1.68]
- PIP5K1C (121163164): (RefSeq) phosphatidylinositol 4-phosphate 5-kinase type-1 gamma isoform X1 [K00889; EC 2.7.1.68]
- PIP5K1A (121168822): (RefSeq) phosphatidylinositol 4-phosphate 5-kinase type-1 alpha isoform X1 [K00889; EC 2.7.1.68]
- GRK7 (121152720): rhodopsin kinase [K00909; EC 2.7.11.14]
- GRK1 (121163460): rhodopsin kinase [K00909; EC 2.7.11.14]
- GRK2 (121150028): (RefSeq) beta-adrenergic receptor kinase 1 isoform X1 [K00910; EC 2.7.11.15]
- GRK3 (121172089): (RefSeq) beta-adrenergic receptor kinase 2 [K00910; EC 2.7.11.15]
- PLD2 (121170172): (RefSeq) phospholipase D2 [K01115; EC 3.1.4.4]
- PLD1 (121171291): (RefSeq) phospholipase D1 isoform X1 [K01115; EC 3.1.4.4]
- DNM1 (121144695): (RefSeq) dynamin-1 isoform X1 [K01528; EC 3.6.5.5]
- DNM3 (121159281): (RefSeq) dynamin-3 isoform X1 [K01528; EC 3.6.5.5]
- HRAS (121150013): GTPase HRas isoform X1 [K02833]
- TRAF6 (121156428): (RefSeq) TNF receptor-associated factor 6 [K03175; EC 2.3.2.27]
- HSPA8 (121154038): (RefSeq) heat shock cognate 71 kDa protein [K03283]
- 121160191: heat shock 70 kDa protein 1-like isoform X1 [K03283]
- 121160192: heat shock 70 kDa protein 1-like isoform X1 [K03283]
- 121161778: heat shock 70 kDa protein 1-like isoform X1 [K03283]
- HSPA1L (121161916): (RefSeq) heat shock 70 kDa protein 1-like [K03283]
- 121166758: heat shock 70 kDa protein 1A-like isoform X1 [K03283]
- 121166759: heat shock 70 kDa protein 1-like [K03283]
- 121166761: heat shock 70 kDa protein 1A-like isoform X1 [K03283]
- 121166762: heat shock 70 kDa protein 1 isoform X1 [K03283]
- 121160578: C-X-C chemokine receptor type 1-like [K04175]
- 121165650: C-C chemokine receptor type 5-like isoform X1 [K04180]
- CXCR4 (121150573): (RefSeq) C-X-C chemokine receptor type 4 [K04189]
- PARD3 (121164460): partitioning defective protein 3 [K04237]
- EGFR (121145630): epidermal growth factor receptor isoform X1 [K04361; EC 2.7.10.1]
- PDGFRA (121147270): platelet-derived growth factor receptor alpha [K04363; EC 2.7.10.1]
- TGFBR2 (121145181): TGF-beta receptor type-2 [K04388; EC 2.7.11.30]
- CDC42 (121156011): (RefSeq) cell division control protein 42 homolog isoform X1 [K04393]
- ARRB1 (121145442): (RefSeq) beta-arrestin-1 isoform X1 [K04439]
- ARRB2 (121169816): (RefSeq) beta-arrestin-2 isoform X1 [K04439]
- SMAD2 (121159669): mothers against decapentaplegic homolog 2 [K04500]
- 121150479: transforming protein RhoA-like isoform X1 [K04513]
- RHOA (121165704): (RefSeq) transforming protein RhoA isoform X1 [K04513]
- CLTA (121172429): (RefSeq) clathrin light chain A isoform X1 [K04644]
- CLTB (121146197): (RefSeq) clathrin light chain B isoform X1 [K04645]
- CLTC (121170066): (RefSeq) clathrin heavy chain 1 isoform X1 [K04646]
- CLTCL1 (121171855): (RefSeq) clathrin heavy chain 2 [K04646]
- TGFBR1 (121144899): TGF-beta receptor type-1 [K04674; EC 2.7.11.30]
- SMURF1 (121156597): (RefSeq) E3 ubiquitin-protein ligase SMURF1 [K04678; EC 2.3.2.26]
- SMURF2 (121162496): (RefSeq) E3 ubiquitin-protein ligase SMURF2 [K04678; EC 2.3.2.26]
- ZFYVE9 (121155277): MAD, mothers against decapentaplegic interacting protein [K04679]
- ZFYVE16 (121160295): MAD, mothers against decapentaplegic interacting protein [K04679]
- STAM (121147919): signal transducing adapter molecule 1 [K04705]
- STAM2 (121150603): signal transducing adapter molecule 2 isoform X1 [K04705]
- 121168155: signal transducing adapter molecule 2 isoform X1 [K04705]
- CBL (121154184): (RefSeq) E3 ubiquitin-protein ligase CBL isoform X1 [K04707; EC 2.3.2.27]
- CXCR2 (121160577): (RefSeq) C-X-C chemokine receptor type 2 [K05050]
- IL2RA (121148172): interleukin-2 receptor subunit alpha isoform X1 [K05068]
- IL2RB (121160059): interleukin-2 receptor subunit beta isoform X1 [K05069]
- IL2RG (121169857): cytokine receptor common subunit gamma isoform X1 [K05070]
- IGF1R (121148868): (RefSeq) insulin-like growth factor 1 receptor isoform X1 [K05087; EC 2.7.10.1]
- FGFR2 (121163953): (RefSeq) fibroblast growth factor receptor 2 isoform X1 [K05093; EC 2.7.10.1]
- FGFR3 (121146833): (RefSeq) fibroblast growth factor receptor 3 isoform X1 [K05094; EC 2.7.10.1]
- FGFR4 (121153564): (RefSeq) fibroblast growth factor receptor 4 isoform X1 [K05095; EC 2.7.10.1]
- 121167528: fibroblast growth factor receptor 4 isoform X1 [K05095; EC 2.7.10.1]
- ITCH (121157395): (RefSeq) E3 ubiquitin-protein ligase Itchy homolog [K05632; EC 2.3.2.26]
- WWP1 (121165140): (RefSeq) NEDD4-like E3 ubiquitin-protein ligase WWP1 isoform X1 [K05633; EC 2.3.2.26]
- SRC (121157350): (RefSeq) proto-oncogene tyrosine-protein kinase Src isoform X1 [K05704; EC 2.7.10.2]
- GIT1 (121169914): (RefSeq) ARF GTPase-activating protein GIT1 isoform X1 [K05737]
- ARPC5L (121144699): (RefSeq) actin-related protein 2/3 complex subunit 5-like protein [K05754]
- 121145918: actin-related protein 2/3 complex subunit 5-like protein [K05754]
- ARPC5 (121159900): (RefSeq) actin-related protein 2/3 complex subunit 5 isoform X1 [K05754]
- ARPC4 (121166087): (RefSeq) actin-related protein 2/3 complex subunit 4 [K05755]
- ARPC3 (121160884): (RefSeq) actin-related protein 2/3 complex subunit 3 [K05756]
- ARPC1A (121156599): (RefSeq) actin-related protein 2/3 complex subunit 1A [K05757]
- ARPC1B (121156600): (RefSeq) actin-related protein 2/3 complex subunit 1B [K05757]
- 121168029: actin-related protein 2/3 complex subunit 1A [K05757]
- ARPC2 (121160579): (RefSeq) actin-related protein 2/3 complex subunit 2 [K05758]
- PRKCI (121171150): atypical protein kinase C iota type [K06069; EC 2.7.11.13]
- PARD6B (121157263): partitioning defective protein 6 [K06093]
- 121157715: partitioning defective protein 6 [K06093]
- PARD6G (121159749): partitioning defective protein 6 [K06093]
- 121167706: partitioning defective protein 6 [K06093]
- CAV1 (121170918): (RefSeq) caveolin-1 isoform X1 [K06278]
- TFRC (121171395): (RefSeq) transferrin receptor protein 1 isoform X1 [K06503]
- IGF2R (121146200): (RefSeq) cation-independent mannose-6-phosphate receptor isoform X1 [K06564]
- MDM2 (121157644): (RefSeq) E3 ubiquitin-protein ligase Mdm2 isoform X1 [K06643; EC 2.3.2.27]
- 121156300: HLA class I histocompatibility antigen, alpha chain G-like [K06751]
- 121156303: HLA class I histocompatibility antigen, alpha chain G-like [K06751]
- 121156307: class I histocompatibility antigen, Gogo-B*0102 alpha chain-like isoform X1 [K06751]
- 121156312: HLA class I histocompatibility antigen, alpha chain G-like [K06751]
- 121159191: HLA class I histocompatibility antigen, B alpha chain-like [K06751]
- 121160156: patr class I histocompatibility antigen, B-2 alpha chain-like [K06751]
- 121160157: patr class I histocompatibility antigen, B-2 alpha chain-like [K06751]
- 121160160: RLA class I histocompatibility antigen, alpha chain 11/11-like isoform X1 [K06751]
- 121160161: patr class I histocompatibility antigen, B-2 alpha chain-like isoform X1 [K06751]
- 121160163: H-2 class I histocompatibility antigen, Q9 alpha chain-like [K06751]
- 121160170: class I histocompatibility antigen, Gogo-C*0203 alpha chain-like [K06751]
- 121160171: HLA class I histocompatibility antigen, alpha chain G-like isoform X1 [K06751]
- 121160176: HLA class I histocompatibility antigen, alpha chain G-like [K06751]
- 121160372: H-2 class I histocompatibility antigen, Q10 alpha chain-like isoform X1 [K06751]
- 121161174: patr class I histocompatibility antigen, A-2 alpha chain-like [K06751]
- 121161175: HLA class I histocompatibility antigen, A alpha chain-like [K06751]
- 121161227: patr class I histocompatibility antigen, A-2 alpha chain-like [K06751]
- 121161953: H-2 class I histocompatibility antigen, Q10 alpha chain-like isoform X1 [K06751]
- 121166790: HLA class I histocompatibility antigen, A alpha chain-like [K06751]
- 121166792: HLA class I histocompatibility antigen, A alpha chain-like [K06751]
- 121166794: patr class I histocompatibility antigen, alpha chain E-like [K06751]
- 121166808: patr class I histocompatibility antigen, B-2 alpha chain-like isoform X1 [K06751]
- 121166809: patr class I histocompatibility antigen, B-2 alpha chain-like isoform X1 [K06751]
- 121166811: patr class I histocompatibility antigen, B-2 alpha chain-like [K06751]
- 121166812: patr class I histocompatibility antigen, A-108 alpha chain-like [K06751]
- 121166813: class I histocompatibility antigen, Gogo-B*0101 alpha chain-like isoform X1 [K06751]
- 121166818: class I histocompatibility antigen, Gogo-C*0203 alpha chain-like [K06751]
- 121167053: HLA class I histocompatibility antigen, B alpha chain-like [K06751]
- 121167099: HLA class I histocompatibility antigen, B alpha chain-like isoform X1 [K06751]
- 121167114: HLA class I histocompatibility antigen, alpha chain G-like isoform X1 [K06751]
- 121167129: patr class I histocompatibility antigen, B-2 alpha chain-like [K06751]
- 121167142: patr class I histocompatibility antigen, B-2 alpha chain-like [K06751]
- 121167192: patr class I histocompatibility antigen, A-2 alpha chain-like isoform X1 [K06751]
- 121167194: patr class I histocompatibility antigen, A-2 alpha chain-like isoform X1 [K06751]
- 121167196: patr class I histocompatibility antigen, B-2 alpha chain-like isoform X1 [K06751]
- 121167198: patr class I histocompatibility antigen, A-2 alpha chain-like [K06751]
- 121167199: patr class I histocompatibility antigen, A-2 alpha chain-like isoform X1 [K06751]
- 121167202: HLA class I histocompatibility antigen, A alpha chain-like [K06751]
- 121167203: class I histocompatibility antigen, Gogo-C*0203 alpha chain-like isoform X1 [K06751]
- 121167337: class I histocompatibility antigen, Gogo-B*0101 alpha chain-like [K06751]
- 121167582: patr class I histocompatibility antigen, B-2 alpha chain-like isoform X1 [K06751]
- RAB35 (121172101): (RefSeq) ras-related protein Rab-35 isoform X1 [K07876]
- RAB4A (121147961): (RefSeq) ras-related protein Rab-4A [K07879]
- RAB5A (121144876): (RefSeq) ras-related protein Rab-5A isoform X1 [K07887]
- RAB5B (121158943): (RefSeq) ras-related protein Rab-5B isoform X1 [K07888]
- 121166569: ras-related protein Rab-5C [K07889]
- RAB5C (121169854): (RefSeq) ras-related protein Rab-5C [K07889]
- RAB31 (121155801): (RefSeq) ras-related protein Rab-31 [K07891]
- RAB22A (121161669): (RefSeq) ras-related protein Rab-22A [K07891]
- RAB7A (121166158): (RefSeq) ras-related protein Rab-7a [K07897; EC 3.6.5.2]
- RAB8A (121163380): (RefSeq) ras-related protein Rab-8A isoform X1 [K07901]
- RAB10 (121164733): (RefSeq) ras-related protein Rab-10 [K07903]
- RAB11A (121149433): (RefSeq) ras-related protein Rab-11A isoform X1 [K07904]
- RAB11B (121163126): (RefSeq) ras-related protein Rab-11B [K07905]
- 121148068: ADP-ribosylation factor 2 [K07937]
- ARF1 (121151823): (RefSeq) ADP-ribosylation factor 1 [K07937]
- 121152974: ADP-ribosylation factor 1-like [K07937]
- 121162332: ADP-ribosylation factor 2-like [K07937]
- 121168556: ADP-ribosylation factor 1 [K07937]
- ARF3 (121155280): (RefSeq) ADP-ribosylation factor 3 [K07938]
- ARF4 (121165802): (RefSeq) ADP-ribosylation factor 4 [K07939]
- ARF5 (121170842): (RefSeq) ADP-ribosylation factor 5 [K07940]
- ARF6 (121148615): (RefSeq) ADP-ribosylation factor 6 [K07941]
- GRK4 (121146601): G protein-coupled receptor kinase [K08291; EC 2.7.11.16]
- GRK5 (121164104): G protein-coupled receptor kinase [K08291; EC 2.7.11.16]
- GRK6 (121171396): G protein-coupled receptor kinase [K08291; EC 2.7.11.16]
- DNAJC6 (121155337): (RefSeq) putative tyrosine-protein phosphatase auxilin [K09526]
- PML (121148568): E3 SUMO-protein ligase PML [K10054; EC 2.3.2.-]
- CAPZA3 (121148240): (RefSeq) F-actin-capping protein subunit alpha-3 [K10364]
- CAPZA1 (121168671): (RefSeq) F-actin-capping protein subunit alpha-1 [K10364]
- CAPZA2 (121170989): (RefSeq) F-actin-capping protein subunit alpha-2 isoform X1 [K10364]
- CAPZB (121161557): (RefSeq) F-actin-capping protein subunit beta isoform X1 [K10365]
- KIF5C (121150850): (RefSeq) kinesin heavy chain [K10396; EC 5.6.1.3]
- KIF5B (121161607): (RefSeq) kinesin-1 heavy chain [K10396; EC 5.6.1.3]
- KIF5A (121162995): (RefSeq) kinesin heavy chain isoform X1 [K10396; EC 5.6.1.3]
- NEDD4 (121148600): (RefSeq) E3 ubiquitin-protein ligase NEDD4 isoform X1 [K10591; EC 2.3.2.26]
- SH3GL3 (121148761): (RefSeq) endophilin-A3 isoform X1 [K11247]
- SH3GL1 (121163246): (RefSeq) endophilin-A2 isoform X1 [K11247]
- SH3GL2 (121172534): (RefSeq) endophilin-A1 [K11247]
- SH3GLB1 (121161083): (RefSeq) endophilin-B1 isoform X1 [K11248]
- AP2A2 (121150321): (RefSeq) AP-2 complex subunit alpha-2 isoform X1 [K11824]
- AP2A1 (121154878): (RefSeq) AP-2 complex subunit alpha-1 isoform X1 [K11824]
- AP2B1 (121169817): (RefSeq) AP-2 complex subunit beta isoform X1 [K11825]
- AP2M1 (121171145): (RefSeq) AP-2 complex subunit mu isoform X1 [K11826]
- AP2S1 (121154823): (RefSeq) AP-2 complex subunit sigma [K11827]
- USP8 (121148630): (RefSeq) ubiquitin carboxyl-terminal hydrolase 8 isoform X1 [K11839; EC 3.4.19.12]
- STAMBP (121165171): STAM-binding protein [K11866; EC 3.4.19.12]
- RNF41 (121158754): (RefSeq) E3 ubiquitin-protein ligase NRDP1 [K11981; EC 2.3.2.27]
- HGS (121162621): (RefSeq) hepatocyte growth factor-regulated tyrosine kinase substrate isoform X1 [K12182]
- TSG101 (121161839): (RefSeq) tumor susceptibility gene 101 protein isoform X1 [K12183]
- VPS28 (121163890): (RefSeq) vacuolar protein sorting-associated protein 28 homolog isoform X1 [K12184]
- VPS37A (121146419): (RefSeq) vacuolar protein sorting-associated protein 37A isoform X1 [K12185]
- VPS37D (121151936): (RefSeq) vacuolar protein sorting-associated protein 37D isoform X1 [K12185]
- VPS37B (121160914): (RefSeq) vacuolar protein sorting-associated protein 37B [K12185]
- 121168010: vacuolar protein sorting-associated protein 37D isoform X1 [K12185]
- VPS37C (121172385): (RefSeq) vacuolar protein sorting-associated protein 37C isoform X1 [K12185]
- 121163087: multivesicular body subunit 12A-like [K12186]
- MVB12A (121163374): (RefSeq) multivesicular body subunit 12A [K12186]
- MVB12B (121172459): (RefSeq) multivesicular body subunit 12B [K12186]
- SNF8 (121170532): (RefSeq) vacuolar-sorting protein SNF8 isoform X1 [K12188]
- 121166588: vacuolar protein-sorting-associated protein 25 isoform X1 [K12189]
- 121170166: vacuolar protein-sorting-associated protein 25 isoform X1 [K12189]
- 121163726: vacuolar protein-sorting-associated protein 36 isoform X1 [K12190]
- 121168034: vacuolar protein-sorting-associated protein 36 isoform X1 [K12190]
- CHMP2A (121154996): (RefSeq) charged multivesicular body protein 2a [K12191]
- CHMP2B (121156749): (RefSeq) charged multivesicular body protein 2b isoform X1 [K12192]
- 121165111: charged multivesicular body protein 3 isoform X1 [K12193]
- CHMP4A (121148557): (RefSeq) charged multivesicular body protein 4a [K12194]
- CHMP4B (121157399): (RefSeq) charged multivesicular body protein 4b isoform X1 [K12194]
- CHMP6 (121162455): (RefSeq) charged multivesicular body protein 6 [K12195]
- VPS4A (121157963): (RefSeq) vacuolar protein sorting-associated protein 4A [K12196]
- VPS4B (121159717): (RefSeq) vacuolar protein sorting-associated protein 4B [K12196]
- CHMP1A (121157827): (RefSeq) charged multivesicular body protein 1a [K12197]
- 121165871: charged multivesicular body protein 1b [K12197]
- 121167805: charged multivesicular body protein 1b [K12197]
- 121169137: charged multivesicular body protein 1b-2-like [K12197]
- CHMP5 (121144512): (RefSeq) charged multivesicular body protein 5 isoform X1 [K12198]
- VTA1 (121146270): (RefSeq) vacuolar protein sorting-associated protein VTA1 homolog isoform X1 [K12199]
- PDCD6IP (121145584): programmed cell death 6-interacting protein isoform X1 [K12200]
- EHD2 (121155096): (RefSeq) EH domain-containing protein 2 [K12469]
- 121166752: SH3 domain-containing kinase-binding protein 1-like isoform X1 [K12470]
- SH3KBP1 (121167992): (RefSeq) SH3 domain-containing kinase-binding protein 1 isoform X1 [K12470]
- EPN1 (121154966): (RefSeq) epsin-1 [K12471]
- EPN3 (121170139): (RefSeq) epsin-3 isoform X1 [K12471]
- EPN2 (121170451): (RefSeq) epsin-2 [K12471]
- EPS15 (121155285): (RefSeq) epidermal growth factor receptor substrate 15 isoform X1 [K12472]
- EPS15L1 (121163279): (RefSeq) epidermal growth factor receptor substrate 15-like 1 isoform X1 [K12472]
- LDLR (121160481): (RefSeq) low-density lipoprotein receptor [K12473]
- LDLRAP1 (121156051): (RefSeq) low density lipoprotein receptor adapter protein 1 isoform X1 [K12474]
- DAB2 (121154494): (RefSeq) disabled homolog 2 [K12475]
- EHD3 (121164785): (RefSeq) EH domain-containing protein 3 [K12476]
- EHD4 (121149387): (RefSeq) EH domain-containing protein 4 [K12477]
- 121168204: EH domain-containing protein 4 [K12477]
- EEA1 (121156896): (RefSeq) early endosome antigen 1 [K12478]
- VPS45 (121168327): (RefSeq) vacuolar protein sorting-associated protein 45 [K12479]
- RABEP1 (121170352): (RefSeq) rab GTPase-binding effector protein 1 isoform X1 [K12480]
- RBSN (121166129): (RefSeq) rabenosyn-5 isoform X1 [K12481]
- RUFY2 (121153358): (RefSeq) RUN and FYVE domain-containing protein 2 isoform X1 [K12482]
- 121164343: RUN and FYVE domain-containing protein 1 [K12482]
- 121166434: RUN and FYVE domain-containing protein 1 [K12482]
- 121168277: RUN and FYVE domain-containing protein 2-like isoform X1 [K12482]
- EHD1 (121150069): (RefSeq) EH domain-containing protein 1 [K12483]
- RAB11FIP1 (121149527): (RefSeq) rab11 family-interacting protein 1 [K12484]
- RAB11FIP2 (121164118): (RefSeq) rab11 family-interacting protein 2 isoform X1 [K12484]
- RAB11FIP5 (121164876): (RefSeq) rab11 family-interacting protein 5 isoform X1 [K12484]
- RAB11FIP3 (121151809): (RefSeq) rab11 family-interacting protein 3 isoform X1 [K12485]
- RAB11FIP4 (121170110): (RefSeq) rab11 family-interacting protein 4 isoform X1 [K12485]
- SMAP2 (121152288): (RefSeq) stromal membrane-associated protein 2 [K12486]
- SMAP1 (121158702): (RefSeq) stromal membrane-associated protein 1 isoform X1 [K12486]
- GIT2 (121172044): (RefSeq) ARF GTPase-activating protein GIT2 isoform X1 [K12487]
- ASAP1 (121155857): (RefSeq) arf-GAP with SH3 domain, ANK repeat and PH domain-containing protein 1 isoform X1 [K12488]
- ASAP3 (121156021): (RefSeq) arf-GAP with SH3 domain, ANK repeat and PH domain-containing protein 3 isoform X1 [K12488]
- ASAP2 (121164667): (RefSeq) arf-GAP with SH3 domain, ANK repeat and PH domain-containing protein 2 isoform X1 [K12488]
- ACAP3 (121161410): (RefSeq) arf-GAP with coiled-coil, ANK repeat and PH domain-containing protein 3 [K12489]
- ACAP1 (121169729): (RefSeq) arf-GAP with coiled-coil, ANK repeat and PH domain-containing protein 1 [K12489]
- ACAP2 (121171391): (RefSeq) arf-GAP with coiled-coil, ANK repeat and PH domain-containing protein 2 [K12489]
- ARAP3 (121158723): (RefSeq) arf-GAP with Rho-GAP domain, ANK repeat and PH domain-containing protein 3 isoform X1 [K12490]
- AGAP1 (121151126): (RefSeq) arf-GAP with GTPase, ANK repeat and PH domain-containing protein 1 isoform X1 [K12491]
- AGAP3 (121170833): (RefSeq) arf-GAP with GTPase, ANK repeat and PH domain-containing protein 3 isoform X1 [K12491]
- ARFGAP1 (121161705): (RefSeq) ADP-ribosylation factor GTPase-activating protein 1 isoform X1 [K12492]
- ARFGAP2 (121156459): (RefSeq) ADP-ribosylation factor GTPase-activating protein 2 isoform X1 [K12493]
- ARFGAP3 (121160945): (RefSeq) ADP-ribosylation factor GTPase-activating protein 3 isoform X1 [K12493]
- PSD3 (121150417): (RefSeq) PH and SEC7 domain-containing protein 3 isoform X1 [K12494]
- PSD2 (121153465): (RefSeq) PH and SEC7 domain-containing protein 2 [K12494]
- PSD (121164202): (RefSeq) PH and SEC7 domain-containing protein 1 [K12494]
- PSD4 (121165083): (RefSeq) PH and SEC7 domain-containing protein 4 [K12494]
- IQSEC3 (121151065): (RefSeq) IQ motif and SEC7 domain-containing protein 3 isoform X1 [K12495]
- IQSEC1 (121165597): (RefSeq) IQ motif and SEC7 domain-containing protein 1 isoform X1 [K12495]
- IQSEC2 (121168339): (RefSeq) IQ motif and SEC7 domain-containing protein 2 isoform X1 [K12495]
- AMPH (121145711): (RefSeq) amphiphysin isoform X1 [K12562]
- BIN1 (121150342): (RefSeq) myc box-dependent-interacting protein 1 isoform X1 [K12562]
- CAV2 (121170932): (RefSeq) caveolin-2 [K12958]
- CAV3 (121165880): (RefSeq) caveolin-3 [K12959]
- NEDD4L (121159699): (RefSeq) E3 ubiquitin-protein ligase NEDD4-like [K13305; EC 2.3.2.26]
- 121145353: folate receptor alpha-like [K13649]
- PIP5KL1 (121144765): phosphatidylinositol-4-phosphate 5-kinase-like protein 1 [K13712; EC 2.7.1.68]
- CHMP7 (121150388): (RefSeq) charged multivesicular body protein 7 isoform X1 [K15053]
- 121166950: charged multivesicular body protein 7 isoform X1 [K15053]
- ACTR2 (121164919): (RefSeq) actin-related protein 2 isoform X1 [K17260]
- AGAP2 (121158221): (RefSeq) arf-GAP with GTPase, ANK repeat and PH domain-containing protein 2 isoform X1 [K17848]
- SNX2 (121147949): (RefSeq) sorting nexin-2 isoform X1 [K17917]
- SNX1 (121148610): (RefSeq) sorting nexin-1 isoform X1 [K17917]
- SNX3 (121158801): (RefSeq) sorting nexin-3 isoform X1 [K17918]
- SNX12 (121169869): (RefSeq) sorting nexin-12 isoform X1 [K17918]
- 121167261: sorting nexin-4-like [K17919]
- 121171185: sorting nexin-4 isoform X1 [K17919]
- SNX6 (121148308): (RefSeq) sorting nexin-6 [K17920]
- SNX5 (121157489): (RefSeq) sorting nexin-5 [K17920]
- ARAP1 (121145497): (RefSeq) arf-GAP with Rho-GAP domain, ANK repeat and PH domain-containing protein 1 isoform X1 [K18439]
- ARAP2 (121146489): (RefSeq) arf-GAP with Rho-GAP domain, ANK repeat and PH domain-containing protein 2 isoform X1 [K18440]
- 121166504: arf-GAP with Rho-GAP domain, ANK repeat and PH domain-containing protein 2 isoform X1 [K18440]
- CYTH2 (121154844): (RefSeq) cytohesin-2 isoform X1 [K18441]
- CYTH4 (121160088): (RefSeq) cytohesin-4 [K18441]
- CYTH1 (121162655): (RefSeq) cytohesin-1 isoform X1 [K18441]
- CYTH3 (121162775): (RefSeq) cytohesin-3 isoform X1 [K18441]
- ARFGEF2 (121157277): (RefSeq) brefeldin A-inhibited guanine nucleotide-exchange protein 2 isoform X1 [K18442]
- ARFGEF1 (121165796): (RefSeq) brefeldin A-inhibited guanine nucleotide-exchange protein 1 isoform X1 [K18442]
- GBF1 (121164204): (RefSeq) Golgi-specific brefeldin A-resistance guanine nucleotide exchange factor 1 isoform X1 [K18443]
- WASHC1 (121155427): (RefSeq) WASH complex subunit 1 isoform X1 [K18461]
- 121149869: WASH complex subunit 2A-like isoform X1 [K18462]
- WASHC3 (121159328): (RefSeq) WASH complex subunit 3 isoform X1 [K18463]
- WASHC5 (121155868): (RefSeq) WASH complex subunit 5 [K18464]
- WASHC4 (121159600): (RefSeq) WASH complex subunit 4 isoform X1 [K18465]
- VPS26A (121153370): (RefSeq) vacuolar protein sorting-associated protein 26A isoform X1 [K18466]
- VPS26B (121164529): (RefSeq) vacuolar protein sorting-associated protein 26B [K18466]
- VPS29 (121160881): (RefSeq) vacuolar protein sorting-associated protein 29 [K18467]
- VPS35 (121158114): (RefSeq) vacuolar protein sorting-associated protein 35 [K18468]
- ACTR3 (121150549): (RefSeq) actin-related protein 3 [K18584]
- ACTR3B (121170802): (RefSeq) actin-related protein 3B isoform X1 [K18584]
- PRKCZ (121161425): atypical protein kinase C zeta type [K18952; EC 2.7.11.13]
- SPART (121163746): spartin [K19366]
- SPG21 (121148703): maspardin [K19367]
- 121168227: maspardin [K19367]
- ZFYVE27 (121164263): protrudin [K19368]
- WIPF3 (121145603): (RefSeq) WAS/WASL-interacting protein family member 3 [K19475]
- 121150677: WAS/WASL-interacting protein family member 1 isoform X1 [K19475]
- WIPF2 (121169651): (RefSeq) WAS/WASL-interacting protein family member 2 [K19475]
- IST1 (121157943): vacuolar protein sorting-associated protein IST1 [K19476]
- SH3GLB2 (121172426): (RefSeq) endophilin-B2 isoform X1 [K21269]
- CBLB (121156707): (RefSeq) E3 ubiquitin-protein ligase CBL-B isoform X1 [K22517; EC 2.3.2.27]
- CBLC (121153767): (RefSeq) E3 ubiquitin-protein ligase CBL-C [K22518; EC 2.3.2.27]
- DNM2 (121160475): (RefSeq) dynamin-2 isoform X1 [K23484; EC 3.6.5.5]
- SMAD3 (121148733): mothers against decapentaplegic homolog 3 [K23605]
- WASL (121171021): (RefSeq) neural Wiskott-Aldrich syndrome protein isoform X1 [K23612]
- CHMP4C (121166274): (RefSeq) charged multivesicular body protein 4c isoform X1 [K24782]

The pathway described above: Endocytosis - Ochotona curzoniae (black-lipped pika)
KEGG pathway ocz04144
Class: Cellular Processes > Transport and catabolism

Endocytosis is a mechanism for cells to remove ligands, nutrients, and plasma membrane (PM) proteins, and lipids from the cell surface, bringing them into the cell interior. Transmembrane proteins entering through clathrin-dependent endocytosis (CDE) have sequences in their cytoplasmic domains that bind to the APs (adaptor-related protein complexes) and enable their rapid removal from the PM. In addition to APs and clathrin, there are numerous accessory proteins including dynamin. Depending on the various proteins that enter the endosome membrane, these cargoes are sorted to distinct destinations. Some cargoes, such as nutrient receptors, are recycled back to the PM. Ubiquitylated membrane proteins, such as activated growth-factor receptors, are sorted into intraluminal vesicles and eventually end up in the lysosome lumen via multivesicular endosomes (MVEs). There are distinct mechanisms of clathrin-independent endocytosis (CIE) depending upon the cargo and the cell type.
